EMBL GEMs Clostridium ultunense DSM 10521, a genome-scale metabolic model of Clostridium ultunense DSM 10521: subsystems with one or two reactions
The model file names no subsystems; reactions are grouped by the subsystem or pathway that their identifiers have in BiGG, VMH, KEGG or MetaCyc, so a group may be only a fragment of its pathway.

- (R)-3-Hydroxytetradecanoyl-[acyl-carrier protein] + Coenzyme A ⇌ Acyl carrier protein + (R)-3-hydroxytetradecanoyl-coa in the cytosol. 3 Hydroxyacyl ACPCoA Transacylase, no gene assigned.
- 3-Oxotetradecanoyl-CoA + H+ + Nicotinamide adenine dinucleotide phosphate - reduced ⇌ Nicotinamide adenine dinucleotide phosphate + (R)-3-hydroxytetradecanoyl-coa in the cytosol. 3R  3 Hydroxyacyl CoANADP oxidoreductase (EC 1.1.1.36), no gene assigned.
Subsystem: PHAs Metabolism

- Succinyl-CoA + 3-Oxoadipate → 3-Oxoadipyl-CoA + Succinate in the cytosol. 3-oxoadipate CoA-transferase (EC 2.8.3.6), no gene assigned.
Subsystem: Aromatic Compounds Degradation, B Ketoadipate pathway

- Coenzyme A + 3-Oxoadipyl-CoA → Acetyl-CoA + Succinyl-CoA in the cytosol. 3-oxoadipyl-CoA thiolase (EC 2.3.1.174), encoded by CUL_RS0105750.
Subsystem: Benzoate degradation

- DAMP + DATP ⇌ 2 DADP in the cytosol. Adenylate kinase (d form), encoded by CUL_RS0100205.
Subsystem: Nucleotides

- 5-amino-1-(5-phospho-D-ribosyl)imidazole + CO2 ⇌ 5-amino-1-(5-phospho-D-ribosyl)imidazole-4-carboxylate + H+ in the cytosol. Phosphoribosylaminoimidazole carboxylase (EC 4.1.1.21), no gene assigned.
Subsystem: IMP Biosynthesis

- D-Glyceraldehyde + H+ + Nicotinamide adenine dinucleotide phosphate - reduced → Glycerol + Nicotinamide adenine dinucleotide phosphate in the cytosol. Alcohol dehydrogenase  glycerol  NADP (EC 1.1.1.72), encoded by CUL_RS0108965.
- ATP + Dihydroxyacetone → ADP + Dihydroxyacetone phosphate + H+ in the cytosol. Dihydroxyacetone kinase (EC 2.7.1.29), encoded by CUL_RS0102350.
Subsystem: Glycerolipid metabolism

- H2O + Nicotinamide adenine dinucleotide + Aminoacetaldehyde → Glycine + H+ + Nicotinamide adenine dinucleotide - reduced in the cytosol. Aldehyde dehydrogenase  aminoacetaldehyde  NAD, no gene assigned.
- H2O + Salicin 6-phosphate → D-Glucose 6-phosphate + 2 Hydroxymethyl phenol in the cytosol. Salicin 6 phosphate glucohydrolase (EC 3.2.1.86), encoded by CUL_RS0116035.
Subsystem: Carbohydrates and related molecules

- Allantoin [extracellular space] + H+ [extracellular space] ⇌ Allantoin [cytosol] + H+ [cytosol]. Allantoin transport in via proton symport, encoded by CUL_RS0105305 or CUL_RS0102480.
- ATP + IDP → ADP + ITP in the cytosol. Nucleoside diphosphate kinase  ATPIDP (EC 2.7.4.6), encoded by ndk.
Subsystem: Purine metabolism

- L-Arginine + H2O → Ornithine + Urea in the cytosol. Arginase (EC 3.5.3.1), encoded by rocF.
Subsystem: Urea cycle/amino group metabolism

- Ornithine [cytosol] + L-Arginine [extracellular space] ⇌ L-Arginine [cytosol] + Ornithine [extracellular space]. Arginine/ornithine antiporter, no gene assigned.
Subsystem: ARG transport

- Betaine aldehyde + H2O + Nicotinamide adenine dinucleotide phosphate → Glycine betaine + 2 H+ + Nicotinamide adenine dinucleotide phosphate - reduced in the cytosol. Betaine-aldehyde dehydrogenase (EC 1.2.1.8), no gene assigned.
Subsystem: Alternate Carbon and Nitrogen source, Amines and Polyamines Metabolism

- Phosphate + Cellobiose ⇌ D-Glucose 1-phosphate + D-Glucose in the cytosol. Cellobiose phosphorylase (EC 2.4.1.20), encoded by CUL_RS0102580.
Subsystem: Cellulose Metabolism

- Choline + Nicotinamide adenine dinucleotide → Betaine aldehyde + H+ + Nicotinamide adenine dinucleotide - reduced in the cytosol. Choline dehydrogenase (EC 1.1.1.1), encoded by CUL_RS0101760 or CUL_RS0105035.
Subsystem: Other Amino Acid Metabolism

- 2,3-Dihydrodipicolinate + H+ + Nicotinamide adenine dinucleotide - reduced ⇌ Nicotinamide adenine dinucleotide + 2,3,4,5-Tetrahydrodipicolinate in the cytosol. Dihydrodipicolinate reductase (NADH) reversible (EC 1.3.1.26), no gene assigned.
Subsystem: Lysine biosynthesis

- 5,6-dihydrouracil + H2O → H+ + N-Carbamoyl-beta-alanine in the cytosol. Dihydropyrimidinase (5,6-dihydrouracil) (EC 3.5.2.2), encoded by CUL_RS0112085.
- 2 H+ + H2O + N-Carbamoyl-beta-alanine → Beta-Alanine + CO2 + Ammonium in the cytosol. B-ureidopropionase (EC 3.5.1.6), encoded by CUL_RS0107195.
Subsystem: Pyrimidine catabolism

- CO2 + H+ + Ferredoxin (reduced form 4:2) → Formate + Ferredoxin (oxidized form 4:2) in the cytosol. Formate Dehydrogenase(Ferredoxin dependent), encoded by fdhF.
Subsystem: Wood Ljungadhl Pathway

- O2 + Taurine + Flavin mononucleotide reduced → FMN + H+ + H2O + Sulfite + Aminoacetaldehyde in the cytosol. FMN dependent monooxygenase  taurine, no gene assigned.
Subsystem: Phosphate and sulfur

- FMN + H+ + Nicotinamide adenine dinucleotide phosphate - reduced → Nicotinamide adenine dinucleotide phosphate + Flavin mononucleotide reduced in the cytosol. FMN reductase  NADPH dependent, encoded by CUL_RS0106105.
Subsystem: Membrane bioenergetics

- Glycine + H+ + Lipoylprotein → CO2 + S Aminomethyldihydrolipoylprotein in the cytosol. Glycine-cleavage complex (EC 1.4.4.2), encoded by gcvH and gcvPA and gcvPB and lpdA.
- 2-Oxobutanoate + Coenzyme A + Nicotinamide adenine dinucleotide → CO2 + Nicotinamide adenine dinucleotide - reduced + Propanoyl-CoA in the cytosol. 2-Oxobutanoate dehydrogenase, cytosolic, encoded by pdhA and CUL_RS0113885 and CUL_RS0113890 and lpdA.
Subsystem: Glycine, serine and threonine metabolism

- 5,6,7,8-Tetrahydrofolate + S Aminomethyldihydrolipoylprotein → 5,10-Methylenetetrahydrofolate + Ammonium + Dihydrolipolprotein in the cytosol. Glycine cleavage complex (EC 2.1.2.10), encoded by gcvT.
Subsystem: One carbon pool by folate

- H2O + Tryptophanyl-beta-D-glucuronide → D-Glucuronate + H+ + L-Tryptophan in the cytosol. Beta-glucuronidase (tryptophanyl), no gene assigned.
- L-Tryptophan + UDP-D-glucuronate ⇌ UDP + Tryptophanyl-beta-D-glucuronide in the cytosol. Glucuronosyltransferase (tryptophanyl), no gene assigned.
Subsystem: Galactose metabolism

- H2O + (R)-S-Lactoylglutathione → Reduced glutathione + H+ + D-Lactate in the cytosol. Hydroxyacylglutathione hydrolase (EC 3.1.2.6), encoded by CUL_RS0107450.
- Dihydroxyacetone phosphate → Methylglyoxal + Phosphate in the cytosol. Methylglyoxal synthase (EC 4.2.3.3), encoded by CUL_RS0115345 or CUL_RS0101700 (can also be spontaneous).
Subsystem: Methylglyoxal Metabolism

- (R)-S-Lactoylglutathione ⇌ Reduced glutathione + Methylglyoxal in the cytosol. Glyoxalase I; Ni-dependent (EC 4.4.1.5), no gene assigned.
Subsystem: Calvin cycle/Pentose phosphate pathway

- 2 H+ + Nicotinamide adenine dinucleotide - reduced + Hydroxylamine → H2O + Nicotinamide adenine dinucleotide + Ammonium in the cytosol. Hydroxylamine reductase (EC 1.7.99.1), encoded by hcp.
- Nitrate + Reduced thioredoxin → H2O + Nitrite + Oxidized thioredoxin in the cytosol. NTRARz, encoded by CUL_RS0114990.
Subsystem: Nitrite metabolism

- Hydroxymethylglutaryl CoA → Acetoacetate + Acetyl-CoA in the cytosol. Hydroxymethylglutaryl-CoA lyase (EC 4.1.3.4), no gene assigned.
Subsystem: Terpenoid backbone biosynthesis

- Isocitrate + Nicotinamide adenine dinucleotide ⇌ 2-Oxoglutarate + CO2 + Nicotinamide adenine dinucleotide - reduced in the cytosol. Isocitrate dehydrogenase (NAD) (EC 1.1.1.41), encoded by CUL_RS0110215.
Subsystem: Citrate cycle (TCA cycle)

- H+ + Nicotinamide adenine dinucleotide phosphate - reduced + 0.5 O2 → H2O + Nicotinamide adenine dinucleotide phosphate in the cytosol. Mehler reaction (EC 1.6.3.2), encoded by CUL_RS0103050.
Subsystem: Photosynthesis

- H+ + Nicotinate + 5-Phospho-alpha-D-ribose 1-diphosphate → Nicotinate D-ribonucleotide + Diphosphate in the cytosol. NAPRTase (EC 2.4.2.11), encoded by CUL_RS0103260.
Subsystem: Nicotinate and nicotinamide metabolism

- ATP + H2O → ADP + H+ + Phosphate in the cytosol. Nucleoside-triphosphatase (ATP) (EC 3.6.4.9), encoded by rsgA or dnaK or ftsH.
- ATP + H2O → ADP + H+ + Phosphate in the cytosol. ATP maintenance requirement (EC 3.6.1.15, 3.6.1.3, 3.6.1.5), spontaneous (no gene).
Subsystem: Biomass and maintenance functions

- 5 H+ + Nitrite + 2 Ferredoxin (reduced form 4:2) → H2O + 2 Ferredoxin (oxidized form 4:2) + Hydroxylamine in the cytosol. Nitrite Reductase (hydroxylamine forming), no gene assigned.
Subsystem: Nitrate Reduction Pathway

- H+ + Oxalate → CO2 + Formate in the cytosol. Oxalate decarboxylase (EC 4.1.1.2), encoded by CUL_RS0102465.
Subsystem: Photorespiration/Glyoxylate Degredation

- ATP + Bicarbonate + Propanoyl-CoA → ADP + H+ + (S)-Methylmalonyl-CoA + Phosphate in the cytosol. Propionyl-CoA carboxylase (EC 6.4.1.3), encoded by CUL_RS0115220 and CUL_RS17605.
Subsystem: Propanoate metabolism

- H2O + Raffinose → D-Fructose + Melibiose in the cytosol. Raffinose hydrolyzing enzyme (EC 3.2.1.26), encoded by cobU.
Subsystem: Raffinose Metabolism

- ATP + D-Ribulose → ADP + H+ + D-Ribulose 5-phosphate in the cytosol. RBK Dr (EC 2.7.1.16, 2.7.1.47), encoded by CUL_RS0104435.
Subsystem: Pentose and glucuronate interconversions

- H+ [extracellular space] + D-Sorbitol [extracellular space] → H+ [cytosol] + D-Sorbitol [cytosol]. D sorbitol transport in via proton symport, no gene assigned.
Subsystem: Secondary transporters

- Pyruvate + L-Serine ⇌ L-Alanine + Hydroxypyruvate in the cytosol. Serine-pyruvate aminotransferase (EC 2.6.1.51), encoded by CUL_RS0112300.
Subsystem: Alanine, aspartate and glutamate metabolism

- Glyoxylate + L-Serine ⇌ Glycine + Hydroxypyruvate in the cytosol. Serine-glyoxilate aminotransferase (EC 2.6.1.45), encoded by CUL_RS0112300.
Subsystem: Glyoxylate and dicarboxylate metabolism

- H+ + Nicotinamide adenine dinucleotide phosphate - reduced + Succinyl-CoA ⇌ Coenzyme A + Nicotinamide adenine dinucleotide phosphate + Succinic semialdehyde in the cytosol. Succinyl-coA reductase (NADPH) (EC 1.2.1.76), no gene assigned.
Subsystem: Oxidoreduction of electron transfer metabolites

- ATP [cytosol] + H2O [cytosol] + Sucrose [extracellular space] → ADP [cytosol] + H+ [cytosol] + Phosphate [cytosol] + Sucrose [cytosol]. Sucrose transport in via ABC transport, no gene assigned.
Subsystem: SUC transport

- Hydrogen peroxide + Reduced thioredoxin → 2 H2O + Oxidized thioredoxin in the cytosol. Hydrogen peroxide reductase (thioredoxin) (EC 1.11.1.16), encoded by trxA and CUL_RS17320.
Subsystem: Cofactor and Prosthetic Group Metabolism

- ATP [cytosol] + H2O [cytosol] + L-Threonine [extracellular space] → ADP [cytosol] + H+ [cytosol] + Phosphate [cytosol] + L-Threonine [cytosol]. L-threonine transport via ABC system, encoded by CUL_RS0104855 and CUL_RS0104860 and CUL_RS0104865 and CUL_RS0104875 and CUL_RS0104870.
Subsystem: ATP-driven transport

- 2-Oxoglutarate + L-Tryptophan ⇌ L-Glutamate + Indolepyruvate in the cytosol. Tryptophan transaminase (EC 2.6.1.27), encoded by CUL_RS0101435 or CUL_RS0103420 or CUL_RS0102955 or pdxR.
Subsystem: Tryptophan metabolism

- H2O + UDP-N-acetyl-D-glucosamine → N-Acetyl-D-mannosamine + H+ + UDP in the cytosol. UDP-N-acetyl-D-glucosamine 2-epimerase (Hydrolysis) (EC 5.1.3.7), encoded by WP_025640783.1.
Subsystem: Aminosugar metabolism

- H+ + Nicotinamide adenine dinucleotide - reduced + O2 + Toluene → H2O + Nicotinamide adenine dinucleotide + Benzyl alcohol in the cytosol. Toluene monooxygenase  pWW0 (EC 1.14.13, 1.14.13.), no gene assigned.
Subsystem: Aromatic Compounds Degradation, Toluene Pathway